One subsystem of AGORA2 Pediococcus acidilactici ERR2221169, a genome-scale metabolic model of Pediococcus acidilactici ERR2221169, version 2.01: 8 reactions and 11 genes.
Reactions are grouped by the subsystem they have in other AGORA2 strains.

- 6-Phospho-D-galactose <-> D-Tagatose 6-phosphate in the cytoplasm. galactose-6-phosphate isomerase (EC 5.3.1.26), encoded by ERR2221169.contigs.RAST.CDS.134 or ERR2221169.contigs.RAST.CDS.135. MetaNetX MNXR55526.
- H2O + Lactose -> D-Galactose + D-glucose in the cytoplasm. b-galactosidase (EC 3.2.1.23), encoded by ERR2221169.contigs.RAST.CDS.741 or ERR2221169.contigs.RAST.CDS.740. MetaNetX MNXR93705.
- ATP + D-Galactose -> ADP + D-galactopyranose 1-phosphate + H+ in the cytoplasm. Galactokinase (EC 2.7.1.6), encoded by ERR2221169.contigs.RAST.CDS.116 or ERR2221169.contigs.RAST.CDS.742. MetaNetX MNXR32659.
- D-galactopyranose 1-phosphate + H+ + UTP <-> Diphosphate + UDP-D-galactose(2-) in the cytoplasm. Galactose-1-Phosphate Uridylyltransferase (EC 2.7.7.10, 2.7.7.64), encoded by ERR2221169.contigs.RAST.CDS.744. Rhea 14212; KEGG R00502; MetaNetX MNXR100014.
- UDPglucose <-> UDP-D-galactose(2-) in the cytoplasm. UDPglucose 4-Epimerase (EC 5.1.3.2), encoded by ERR2221169.contigs.RAST.CDS.109 or ERR2221169.contigs.RAST.CDS.743. KEGG R00291; MetaNetX MNXR105057.
- D-galactopyranose 1-phosphate + UDPglucose <-> D-Glucose 1-phosphate + UDP-D-galactose(2-) in the cytoplasm. UDPglucose-Hexose-1-Phosphate Uridylyltransferase (EC 2.7.7.12), no gene assigned. KEGG R00955; MetaNetX MNXR105090.
- D-Glucose 1-phosphate + H+ + UTP <-> Diphosphate + UDPglucose in the cytoplasm. UTP-Glucose-1-Phosphate Uridylyltransferase (EC 2.7.7.9), encoded by ERR2221169.contigs.RAST.CDS.1354. MetaNetX MNXR69105.
- D-Tagatose 1,6-biphosphate <-> Dihydroxyacetone phosphate + Glyceraldehyde 3-phosphate in the cytoplasm. Tagatose-bisphosphate aldolase (EC 4.1.2.40), encoded by ERR2221169.contigs.RAST.CDS.136. MetaNetX MNXR51075.

Genes: ERR2221169.contigs.RAST.CDS.134, ERR2221169.contigs.RAST.CDS.135, ERR2221169.contigs.RAST.CDS.116, ERR2221169.contigs.RAST.CDS.742, ERR2221169.contigs.RAST.CDS.744, ERR2221169.contigs.RAST.CDS.1354, ERR2221169.contigs.RAST.CDS.741, ERR2221169.contigs.RAST.CDS.740, ERR2221169.contigs.RAST.CDS.136, ERR2221169.contigs.RAST.CDS.109, ERR2221169.contigs.RAST.CDS.743

Subsystem: Galactose metabolism